# Protein biosynthesis > organelle machinery > plastidial ribosome > large ribosomal subunit proteome > component psRPL21

Organism: Ananas comosus
Source: MapMan bin assignment (PLAZA 5.0)

Genes assigned to this bin (1):
- LOC109711006 (50S ribosomal protein L21, chloroplastic)

Identifier: 17.7.2.1.19
Parent bin: Protein biosynthesis > organelle machinery > plastidial ribosome > large ribosomal subunit proteome
